Fatty acids biosynthesis in Trichothermofontia sichuanensis B231

Genome GCF_026240635.1 (Cyanobacteriota); 11 of 15 orthologous groups present.

- AccA, Acetyl-CoA carboxylase alpha subunit (COG0825; EC 6.4.1.2): OOK60_RS04755 (WP_265903136.1, 326 aa)
  hydrogencarbonate + acetyl-CoA + ATP = malonyl-CoA + ADP + phosphate + H(+)
- AccB, Biotin carboxyl carrier protein (COG0511): OOK60_RS18850 (WP_265902012.1, 174 aa)
- AccC, Biotin carboxylase (COG0439; EC 6.3.4.14): OOK60_RS17465 (WP_315862767.1, 542 aa)
  N(6)-biotinyl-L-lysyl-[protein] + hydrogencarbonate + ATP = N(6)-carboxybiotinyl-L-lysyl-[protein] + ADP + phosphate + H(+)
- AccD, Acetyl-CoA carboxylase beta subunit (COG0777; EC 6.4.1.2): OOK60_RS02210 (WP_265902435.1, 312 aa)
  hydrogencarbonate + acetyl-CoA + ATP = malonyl-CoA + ADP + phosphate + H(+)
- FabD, Malonyl CoA-acyl carrier protein transacylase (COG0331; EC 2.3.1.39): OOK60_RS01335 (WP_265902269.1, 292 aa)
  holo-[ACP] + malonyl-CoA = malonyl-[ACP] + CoA
- FabH, 3-oxoacyl-[acyl-carrier-protein] synthase III (COG0332; EC 2.3.1.41;EC 2.3.1.180): OOK60_RS12365 (WP_265900804.1, 334 aa)
  a fatty acyl-[ACP] + malonyl-[ACP] + H(+) = a 3-oxoacyl-[ACP] + holo-[ACP] + CO2; malonyl-[ACP] + acetyl-CoA + H(+) = 3-oxobutanoyl-[ACP] + CO2 + CoA
- FabG, 3-oxoacyl-[acyl-carrier-protein] reductase (COG1028; EC 1.1.1.100): OOK60_RS02340 (WP_265902461.1, 250 aa), OOK60_RS02925 (WP_265902576.1, 253 aa), OOK60_RS13395 (WP_265901009.1, 232 aa), OOK60_RS17135 (WP_265901700.1, 249 aa), OOK60_RS17140 (WP_265901701.1, 247 aa), OOK60_RS17395 (WP_265901750.1, 236 aa), OOK60_RS18560 (WP_265901958.1, 237 aa)
  a (3R)-hydroxyacyl-[ACP] + NADP(+) = a 3-oxoacyl-[ACP] + NADPH + H(+)
- FabA, 3-hydroxymyristoyl/3-hydroxydecanoyl-[acyl carrier protein] dehydratase (COG0764; EC 4.2.1.59): OOK60_RS08765 (WP_265903959.1, 173 aa)
  a (3R)-hydroxyacyl-[ACP] = a (2E)-enoyl-[ACP] + H2O
- FabI, Enoyl-[acyl-carrier-protein] reductase (COG0623; EC 1.3.1.9): OOK60_RS10060 (WP_265900384.1, 258 aa)
  a 2,3-saturated acyl-[ACP] + NAD(+) = a (2E)-enoyl-[ACP] + NADH + H(+)
- FabB, 3-oxoacyl-[acyl-carrier-protein] synthase (COG0304; EC 2.3.1.41): OOK60_RS00985 (WP_265902201.1, 417 aa)
  a fatty acyl-[ACP] + malonyl-[ACP] + H(+) = a 3-oxoacyl-[ACP] + holo-[ACP] + CO2
- AcpP, Acyl carrier protein (COG0236): OOK60_RS00990 (WP_265902202.1, 81 aa), OOK60_RS01425 (WP_265902285.1, 85 aa)
Not found in this genome: PaaJ (COG0183), FadB (COG1250), CaiD (COG1024), CaiA (COG1960)
